L-methionine biosynthesis via de novo pathway in Cloacibacillus porcorum

Class: Amino-acid biosynthesis. Proteins placed by automatic annotation (unreviewed entries).

Sub-pathway: L-homoserine from L-aspartate
Step 1 of 3: aspartate kinase (EC 2.7.2.4). Genes: BED41_07035 (A0A1B2I4E5)
  L-aspartate + ATP = 4-phospho-L-aspartate + ADP [RHEA:23776]
Step 2 of 3: aspartate-semialdehyde dehydrogenase (EC 1.2.1.11). Genes: asd (BED41_07040, A0A1B2I4G8)
  L-aspartate 4-semialdehyde + phosphate + NADP(+) = 4-phospho-L-aspartate + NADPH + H(+) [RHEA:24284]
Step 3 of 3: homoserine dehydrogenase (EC 1.1.1.3). Genes: BED41_11900 (A0A1B2I6X0)
  L-homoserine + NADP(+) = L-aspartate 4-semialdehyde + NADPH + H(+) [RHEA:15761]

Sub-pathway: L-methionine from L-homocysteine (MetH route)
Step 1 of 1: methionine synthase (EC 2.1.1.13). Genes: BED41_02110 (A0A1B2I9B9)
  (6S)-5-methyl-5,6,7,8-tetrahydrofolate + L-homocysteine = (6S)-5,6,7,8-tetrahydrofolate + L-methionine [RHEA:11172]

Sub-pathway: O-acetyl-L-homoserine from L-homoserine
Step 1 of 1: homoserine O-acetyltransferase (EC 2.3.1.31). Genes: metXA (BED41_15495, A0A1B2I8V2)
  L-homoserine + acetyl-CoA = O-acetyl-L-homoserine + CoA [RHEA:13701]

Not placed at a step:
Other members. Genes: BED41_00710 (A0A1B2I199), BED41_00780 (A0A1B2I1C0)
